Organism: Brachypodium distachyon
Source: MapMan bin assignment (PLAZA 5.0)

Genes assigned to this bin (2):
- LOC100839444 (nodulin homeobox)
- LOC100829045 (nodulin homeobox)

MapMan bin: RNA biosynthesis > transcriptional regulation > Homeobox  transcription factor superfamily > transcription factor (NDX)
Identifier: 15.5.3.11
Parent bin: RNA biosynthesis > transcriptional regulation > Homeobox  transcription factor superfamily
